Organism: Acinetobacter tjernbergiae DSM 14971 = CIP 107465. Proteins placed by automatic annotation (unreviewed entries).

Sub-pathway: D-glyceraldehyde 3-phosphate and glycerone phosphate from D-glucose
Step 2 of 4: glucose-6-phosphate isomerase (EC 5.3.1.9). Genes: pgi (F990_00417, V2V8H9)
  alpha-D-glucose 6-phosphate = beta-D-fructose 6-phosphate [RHEA:11816]
Step 4 of 4: fructose-bisphosphate aldolase (EC 4.1.2.13). Genes: F990_01179 (V2UNV5)
  beta-D-fructose 1,6-bisphosphate = D-glyceraldehyde 3-phosphate + dihydroxyacetone phosphate [RHEA:14729]

Sub-pathway: D-glyceraldehyde 3-phosphate from glycerone phosphate
Step 1 of 1: triose-phosphate isomerase (EC 5.3.1.1). Genes: tpiA (F990_01358, V2V1I8)
  D-glyceraldehyde 3-phosphate = dihydroxyacetone phosphate [RHEA:18585]

Sub-pathway: pyruvate from D-glyceraldehyde 3-phosphate
Step 2 of 5: phosphoglycerate kinase (EC 2.7.2.3). Genes: pgk (F990_00717, V2WAB5)
  (2R)-3-phosphoglycerate + ATP = (2R)-3-phospho-glyceroyl phosphate + ADP [RHEA:14801]
Step 3 of 5: phosphoglycerate mutase (2,3-diphosphoglycerate-dependent) (EC 5.4.2.11); phosphoglycerate mutase (2,3-diphosphoglycerate-independent) (EC 5.4.2.12). Genes: gpmI (F990_01536, V2V0W9)
  (2R)-2-phosphoglycerate = (2R)-3-phosphoglycerate [RHEA:15901]
Step 4 of 5: phosphopyruvate hydratase (EC 4.2.1.11). Genes: eno (F990_01476, V2W7Q5)
  (2R)-2-phosphoglycerate = phosphoenolpyruvate + H2O [RHEA:10164]

Pathway: glycolysis (carbohydrate degradation) in Acinetobacter tjernbergiae DSM 14971 = CIP 107465.
